Organism: Streptomyces wuyuanensis. Proteins placed by automatic annotation (unreviewed entries).

Member: phenylacetate--CoA ligase (EC 6.2.1.30). Genes: SAMN05444921_10380 (A0A1G9PW70)
  2-phenylacetate + ATP + CoA = phenylacetyl-CoA + AMP + diphosphate [RHEA:20956]

Pathway: phenylacetate degradation (aromatic compound metabolism) in Streptomyces wuyuanensis.
